Klebsiella pneumoniae CAV1596

Carbohydrate-active enzymes of this genome, by CAZy family (locus or protein name [GenBank protein]).
Taxonomy ID: 573
Lineage: cellular organisms; Bacteria; Pseudomonadati; Pseudomonadota; Gammaproteobacteria; Enterobacterales; Enterobacteriaceae; Klebsiella; complex; Klebsiella pneumoniae
Glycoside Hydrolases (GH) in 68 proteins; GlycosylTransferases (GT) in 43 proteins; Polysaccharide Lyases (PL) in 1 proteins; Carbohydrate Esterases (CE) in 5 proteins; Carbohydrate-Binding Modules (CBM) in 13 proteins

GH1
  AB187_01185 [AKL49623.1]
  AB187_26970 [AKL49378.1]
  AB187_22040 [AKL48466.1]
  AB187_01270 [AKL44564.1]
  AB187_02580 [AKL44813.1]
  AB187_15975 [AKL47316.1]
  AB187_02140 [AKL44732.1]
  AB187_25670 [AKL49137.1]
GH2
  AB187_20120 (LacZ) [AKL48104.1]
GH3
  AB187_17495 [AKL47605.1]
  AB187_25630 [AKL49129.1]
GH4
  AB187_18210 [AKL47742.1]
  AB187_06915 [AKL45641.1]
  AB187_18610 [AKL47816.1]
  AB187_09890 [AKL46185.1]
  AB187_20560 [AKL48187.1]
  AB187_06540 [AKL45569.1]
  AB187_09100 [AKL46039.1]
GH5+CBM35
  AB187_01275 [AKL44565.1]
GH8
  AB187_05830 [AKL45432.1]
  AB187_05870 [AKL45440.1]
GH13
  AB187_21395 [AKL48343.1]
  AB187_06120 (MalS) [AKL45488.1]
  AB187_09900 [AKL46187.1]
  AB187_24490 [AKL48921.1]
GH18
  AB187_17980 [AKL47698.1]
GH23
  AB187_10960 [AKL49684.1]
  AB187_23870 (EmtA) [AKL48805.1]
  AB187_18945 [AKL47880.1]
  AB187_27260 [AKL49435.1]
  AB187_08770 [AKL45977.1]
GH23+CBM50+CBM50
  AB187_12230 (MltD) [AKL46614.1]
GH24
  AB187_18835 [AKL47861.1]
  AB187_16260 [AKL47371.1]
  AB187_27675 [AKL49513.1]
  AB187_13785 [AKL46913.1]
GH31
  AB187_16005 [AKL47322.1]
  AB187_06550 [AKL45571.1]
GH32
  AB187_14150 [AKL46979.1]
  AB187_02210 [AKL49627.1]
GH33
  AB187_20240 [AKL48126.1]
GH36
  AB187_07500 [AKL45753.1]
GH37
  AB187_23860 (TreA) [AKL48803.1]
  AB187_05760 (TreF) [AKL45418.1]
GH42
  AB187_13340 [AKL46827.1]
GH43
  AB187_11620 [AKL46510.1]
GH43+CBM91
  AB187_03350 [AKL44960.1]
  AB187_10245 [AKL46254.1]
GH51
  AB187_01010 [AKL44512.1]
GH53
  AB187_13335 [AKL46826.1]
GH77
  AB187_05330 (MalQ) [AKL45336.1]
GH78
  AB187_21665 [AKL48395.1]
GH102
  AB187_01775 (MltA) [AKL44662.1]
GH103
  AB187_28185 [AKL49605.1]
GH105
  AB187_24325 [AKL48891.1]
GH186
  AB187_17280 (MdoG) [AKL47562.1]
  AB187_21955 (MdoD) [AKL48449.1]
GHnc
  AB187_03170 [AKL44926.1]
  AB187_06115 [AKL45487.1]
  AB187_24755 [AKL48966.1]
  AB187_00505 [AKL44416.1]
  AB187_00430 [AKL44446.1]
  AB187_17450 [AKL47596.1]
GT2
  AB187_05840 (BcsA) [AKL45434.1]
  AB187_25200 [AKL49049.1]
  AB187_06310 [AKL45526.1]
  AB187_06245 [AKL45513.1]
  AB187_05645 [AKL45397.1]
  AB187_09170 [AKL46052.1]
  AB187_25210 [AKL49051.1]
  AB187_25315 [AKL49071.1]
  AB187_06320 [AKL45528.1]
  AB187_17285 [AKL47563.1]
  AB187_25310 [AKL49070.1]
  AB187_25220 [AKL49053.1]
GT4
  AB187_06300 [AKL45524.1]
  AB187_25215 [AKL49052.1]
  AB187_06305 [AKL45525.1]
GT5
  AB187_05380 (GlgA) [AKL45346.1]
GT9
  AB187_06295 [AKL45523.1]
  AB187_17870 [AKL47676.1]
  AB187_06270 [AKL45518.1]
  AB187_06285 [AKL45521.1]
  AB187_06265 [AKL45517.1]
GT19
  AB187_12075 (LpxB) [AKL46590.1]
GT20
  AB187_24340 [AKL48894.1]
GT26
  AB187_07970 [AKL45838.1]
GT28
  AB187_11515 (MurG) [AKL46489.1]
GT30
  AB187_06315 [AKL45527.1]
GT35
  AB187_05335 [AKL45337.1]
  AB187_05375 [AKL45345.1]
GT51
  AB187_05230 (MrcA) [AKL45317.1]
  AB187_04395 (MtgA) [AKL45160.1]
  AB187_27095 [AKL49403.1]
  AB187_11920 (MrcB) [AKL46562.1]
GT56
  AB187_07960 [AKL45836.1]
GT73
  AB187_06275 [AKL45519.1]
GT83
  AB187_05630 (ArnT) [AKL45394.1]
GT111+GT8
  AB187_25230 [AKL49055.1]
GT119
  AB187_11510 [AKL46488.1]
  AB187_15045 [AKL47156.1]
GT120
  AB187_07965 [AKL45837.1]
GT121
  AB187_06280 [AKL45520.1]
GT122
  AB187_25260 [AKL49060.1]
GTnc
  AB187_25265 [AKL49061.1]
PL22
  AB187_02245 [AKL44752.1]
CE4
  AB187_21135 [AKL48293.1]
CE4+GH153
  AB187_09175 (PgaB) [AKL49668.1]
CE8
  AB187_15670 [AKL47259.1]
CE9
  AB187_15210 (NagA) [AKL47180.1]
CE11
  AB187_11545 (LpxC) [AKL46495.1]
CBM34+GH13
  AB187_12890 [AKL46738.1]
CBM41+CBM48+GH13
  AB187_11895 [AKL46558.1]
CBM48+GH13
  AB187_05390 [AKL45348.1]
  AB187_05395 [AKL45349.1]
CBM50
  AB187_20760 [AKL48226.1]
  AB187_02505 [AKL44800.1]
  AB187_24235 [AKL48873.1]
  AB187_01445 (NlpD) [AKL44598.1]